Flp/Tad pili in Abyssibius alkaniclasticus 960558

Genome GCF_020447305.1 (Alphaproteobacteria); 10 of 12 orthologous groups present.

- CpaA, Flp/Tad pilus assembly peptidase CpaA/TadV (COG4960): LGT41_RS01220 (WP_274128180.1, 160 aa)
- CpaB, Flp/Tad pilus assembly protein CpaB/RcpC (COG3745): LGT41_RS01175 (WP_274128171.1, 281 aa)
- CpaC, Flp/Tad pilus assembly secretin CpaC/RcpA (COG4964): LGT41_RS01180 (WP_274128172.1, 447 aa)
- CpaE, Flp/Tad pilus assembly ATPase CpaE/TadZ, contains N-terminal REC/TadZ_N domain (COG4963): LGT41_RS01190 (WP_274128175.1, 406 aa)
- CpaF, Flp/Tad pilus assembly ATPase CpaF/TadA (COG4962): LGT41_RS01195 (WP_274128176.1, 482 aa)
- Flp, Flp/Tad pilus pilin protein Flp (COG3847): LGT41_RS01165 (WP_274128169.1, 65 aa)
- TadB, Flp/Tad pilus assembly platform protein TadB (COG4965): LGT41_RS01200 (WP_274128177.1, 320 aa)
- TadC, Flp/Tad pilus assembly platform protein TadC (COG2064): LGT41_RS01205 (WP_274128178.1, 327 aa)
- TadD, Flp/Tad pilus assembly pilotin TadD, contains TPR repeats (COG5010): LGT41_RS00755 (WP_274128087.1, 561 aa), LGT41_RS01210 (WP_274129617.1, 186 aa), LGT41_RS01215 (WP_274128179.1, 285 aa), LGT41_RS11870 (WP_274127094.1, 548 aa)
- TadE, Flp/Tad pilus assembly protein TadE/TadG (TadG includes C-terminal von Willebrand factor A (vWFA) domain) (COG4961): LGT41_RS11280 (WP_274126986.1, 465 aa), LGT41_RS11285 (WP_274126987.1, 178 aa), LGT41_RS11290 (WP_274126988.1, 184 aa)
Not found in this genome: RcpB (COG6008), TadF (COG6007)
